Organism: Medicago truncatula
Source: MapMan bin assignment (PLAZA 5.0)

GDP-D-mannose (6):
Medtr3g069070 Medtr3g078570 Medtr4g062130 Medtr4g133690 Medtr5g080770 Medtr6g008840

GDP-L-fucose (4):
Medtr5g021760, Medtr7g117870, Medtr7g108490, Medtr5g021770

UDP-D-glucuronic acid (8):
Medtr4g082990, Medtr5g043970, Medtr8g015220, Medtr8g102150, Medtr6g004430, Medtr3g088650, Medtr4g109360, Medtr7g012950

UDP-D-galacturonic acid (7):
Medtr8g101540, Medtr4g129820, Medtr5g011940, Medtr4g102270, Medtr4g024600, Medtr3g084090, Medtr0354s0040

UDP-D-xylose (9):
Medtr1g067530 Medtr1g088480 Medtr1g107455 Medtr1g108530 Medtr2g096660 Medtr4g053420 Medtr4g056100 Medtr4g063600 Medtr4g120030

Rhamnose (4):
Medtr4g102550, Medtr1g009600, Medtr0034s0060, Medtr2g073240

UDP-L-arabinose (8):
Medtr7g015970, Medtr5g046030, Medtr8g089180, Medtr1g009190, Medtr7g079490, Medtr2g461970, Medtr6g015905, Medtr2g032100

UDP-D-glucose 4-epimerase (5):
Medtr4g134490, Medtr5g009160, Medtr5g009170, Medtr8g096880, Medtr8g099535

UDP-N-acetylglucosamine (5):
Medtr7g080270, Medtr5g013970, Medtr7g104610, Medtr5g090130, Medtr4g094668

MapMan bin: Carbohydrate metabolism > nucleotide sugar biosynthesis
Identifier: 3.13
Parent bin: Carbohydrate metabolism
Child terms with annotated genes: Carbohydrate metabolism > nucleotide sugar biosynthesis > GDP-D-mannose biosynthesis (6); Carbohydrate metabolism > nucleotide sugar biosynthesis > GDP-L-fucose biosynthesis (4); Carbohydrate metabolism > nucleotide sugar biosynthesis > UDP-D-glucuronic acid biosynthesis (8); Carbohydrate metabolism > nucleotide sugar biosynthesis > UDP-D-galacturonic acid biosynthesis (7); Carbohydrate metabolism > nucleotide sugar biosynthesis > UDP-D-xylose biosynthesis (9); Carbohydrate metabolism > nucleotide sugar biosynthesis > nucleotide rhamnose biosynthesis (4); Carbohydrate metabolism > nucleotide sugar biosynthesis > UDP-L-arabinose biosynthesis (8); Carbohydrate metabolism > nucleotide sugar biosynthesis > UDP-D-glucose 4-epimerase (5); Carbohydrate metabolism > nucleotide sugar biosynthesis > UDP-N-acetylglucosamine biosynthesis (5)
